Pathway: Toll and Imd signaling pathway - Camelus bactrianus (Bactrian camel)
KEGG pathway cbai04624
Organism: Camelus bactrianus (Bactrian camel) (Eukaryotes > Animals > Mammals > Artiodactyla)
Projected from a reference pathway through KEGG orthologs, so not all of it need apply to this organism.
Class: Organismal Systems > Immune system

Insects, such as Drosophila, have evolved complex mechanisms to combat microbial infection. TOLL and IMD pathways are responsible for the immune response that functions through the production of antimicrobial peptides (AMPs). The TOLL pathway mainly detects fungi, Gram-positive bacteria and virulence factors (proteases et al.). Activation of the TOLL pathway results in degradation of Cactus and localization of Dorsal and Dif to the nucleus. On the other hand, the IMD pathway responses to Gram-negative bacteria and leads to the activation of Relish. Dorsal, Dif and Relish induce the transcriptional up-regulation of AMPs in the nucleus.

## Interactions and regulation (reference wiring, genes placed by orthology)
* Key: -> activation, -| inhibition, => induced expression, =| repressed expression, --- binding, -+- dissociation, ..> indirect effect, -/- lost interaction, ... state change.
* IRAK4 --- MYD88; IRAK1
* IRAK1 phosphorylates NFKBIA
* NFKBIA --- REL
* BTRC/FBXW11 -> NFKBIA (ubiquitination)
* DUOX2/DUOX1 -> Hydrogen peroxide
* MAP3K4 -> MAP2K3 (phosphorylation)
* MAP2K3 -> MAPK13 group (MAPK13, MAPK14, MAPK12, MAPK11) (phosphorylation)
* MAPK13 group -> ATF2 (phosphorylation)
* UBE2D3/UBE2D1/UBE2D2 --- UBE2V2/UBE2V1; BIRC2/BIRC3
* UBE2V2/UBE2V1 --- UBE2N
* BIRC2/BIRC3 --- UBE2N
* BIRC2/BIRC3 --- CASP8 (ubiquitination)
* CASP8 --- FADD
* MAP3K7 -> MAP2K7 (phosphorylation)
* MAP3K7 --- TAB2
* MAP2K7 -> MAPK9/MAPK8/MAPK10 (phosphorylation)
* IKBKB -> NFKB1 (phosphorylation)
* FAF1 -| NFKB1

## Genes
* PGLYRP1 (105062540): peptidoglycan recognition protein [K01446]
* 105068224: peptidoglycan recognition protein [K01446]
* PGLYRP2 (105074544): peptidoglycan recognition protein [K01446]
* FADD (105070436): FAS-associated death domain protein [K02373]
* NFKB1 (105067913): nuclear factor NF-kappa-B p105 subunit isoform X1 [K02580]
* BTRC (105081727): F-box/WD repeat-containing protein 1A isoform X1 [K03362]
* FBXW11 (105082644): F-box/WD repeat-containing protein 11 [K03362]
* CASP8 (105082299): caspase-8 isoform X1 [K04398; EC 3.4.22.61]
* TAB2 (105077308): TGF-beta-activated kinase 1 and MAP3K7-binding protein 2 [K04404]
* MAP3K7 (105064109): mitogen-activated protein kinase kinase kinase 7 isoform X1 [K04427; EC 2.7.11.25]
* MAP3K4 (105077460): LOW QUALITY PROTEIN: mitogen-activated protein kinase kinase kinase 4 [K04428; EC 2.7.11.25]
* MAP2K7 (105078286): dual specificity mitogen-activated protein kinase kinase 7 [K04431; EC 2.7.12.2]
* MAP2K3 (105084150): dual specificity mitogen-activated protein kinase kinase 3 [K04432; EC 2.7.12.2]
* MAPK9 (105062001): mitogen-activated protein kinase 9 isoform X1 [K04440; EC 2.7.11.24]
* MAPK8 (105075609): mitogen-activated protein kinase 8 isoform X1 [K04440; EC 2.7.11.24]
* MAPK10 (105077723): mitogen-activated protein kinase 10 isoform X1 [K04440; EC 2.7.11.24]
* MAPK13 (105064175): mitogen-activated protein kinase 13 [K04441; EC 2.7.11.24]
* MAPK14 (105064176): mitogen-activated protein kinase 14 isoform X1 [K04441; EC 2.7.11.24]
* MAPK12 (105070806): mitogen-activated protein kinase 12 isoform X1 [K04441; EC 2.7.11.24]
* MAPK11 (105070807): mitogen-activated protein kinase 11 [K04441; EC 2.7.11.24]
* JUN (105071674): transcription factor AP-1 [K04448]
* ATF2 (105073454): cyclic AMP-dependent transcription factor ATF-2 [K04450]
* MYD88 (105061728): myeloid differentiation primary response protein MyD88 isoform X1 [K04729]
* IRAK1 (105076069): interleukin-1 receptor-associated kinase 1 [K04730; EC 2.7.11.1]
* IRAK4 (105081383): interleukin-1 receptor-associated kinase 4 isoform X1 [K04733; EC 2.7.11.1]
* NFKBIA (105079152): NF-kappa-B inhibitor alpha [K04734]
* UBE2D3 (105067915): ubiquitin-conjugating enzyme E2 D3 isoform X1 [K06689; EC 2.3.2.23]
* UBE2D1 (105071327): ubiquitin-conjugating enzyme E2 D1 [K06689; EC 2.3.2.23]
* UBE2D2 (105082189): ubiquitin-conjugating enzyme E2 D2 [K06689; EC 2.3.2.23]
* IKBKB (105071245): inhibitor of nuclear factor kappa-B kinase subunit beta [K07209; EC 2.7.11.10]
* REL (105066531): proto-oncogene c-Rel [K09254]
* ANK2 (105067143): ankyrin-2 [K09255]
* UBE2N (105074993): ubiquitin-conjugating enzyme E2 N [K10580; EC 2.3.2.23]
* UBE2V2 (105063658): ubiquitin-conjugating enzyme E2 variant [K10704]
* UBE2V1 (105071855): ubiquitin-conjugating enzyme E2 variant [K10704]
* DUOX2 (105076985): dual oxidase 2 [K13411; EC 1.6.3.1, 1.11.1.-]
* DUOX1 (105077066): LOW QUALITY PROTEIN: dual oxidase 1 [K13411; EC 1.6.3.1, 1.11.1.-]
* BIRC2 (105083471): baculoviral IAP repeat-containing protein 2 [K16060]
* BIRC3 (105083472): baculoviral IAP repeat-containing protein 3 [K16060]
* FAF1 (105066467): FAS-associated factor 1 [K20703]
